One subsystem of EMBL GEMs Wenzhouxiangella marina KCTC 42284, a genome-scale metabolic model of Wenzhouxiangella marina KCTC 42284: 19 reactions and 19 genes.
The model file names no subsystems; reactions are grouped by the subsystem or pathway that their identifiers have in BiGG, VMH, KEGG or MetaCyc, so a group may be only a fragment of its pathway.

1. 3-deoxy-D-arabino-heptulosonate 7-phosphate synthetase, EC 2.5.1.54
   D-Erythrose 4-phosphate + H2O + Phosphoenolpyruvate -> 2-Dehydro-3-deoxy-D-arabino-heptonate 7-phosphate + Phosphate  (cytosol)

2. 3-dehydroquinate synthase, EC 4.2.3.4
   2-Dehydro-3-deoxy-D-arabino-heptonate 7-phosphate -> 3-Dehydroquinate + Phosphate  (cytosol)
   Genes: WP_049724367.1

3. 3-dehydroquinate dehydratase, irreversible, EC 4.2.1.10
   3-Dehydroquinate -> 3-Dehydroshikimate + H2O  (cytosol)
   Genes: WP_049724431.1

4. Shikimate dehydrogenase, EC 1.1.1.282
   3-Dehydroshikimate + H+ + NADPH <-> NADP+ + Shikimate  (cytosol)
   Genes: WP_049724417.1

5. Shikimate kinase, EC 2.7.1.71
   ATP + Shikimate -> ADP + H+ + Shikimate 5-phosphate  (cytosol)
   Genes: WP_049724368.1

6. 3-phosphoshikimate 1-carboxyvinyltransferase, EC 2.5.1.19
   Phosphoenolpyruvate + Shikimate 5-phosphate <-> 5-O-(1-Carboxyvinyl)-3-phosphoshikimate + Phosphate  (cytosol)
   Genes: WP_049725320.1

7. Chorismate synthase, EC 4.2.3.5
   5-O-(1-Carboxyvinyl)-3-phosphoshikimate -> Chorismate + Phosphate  (cytosol)
   Genes: WP_049725979.1

8. Anthranilate synthase, EC 4.1.3.27
   Chorismate + L-Glutamine -> Anthranilate + L-Glutamate + H+ + Pyruvate  (cytosol)
   Genes: WP_049726958.1 and WP_082169394.1

9. Anthranilate phosphoribosyltransferase, EC 2.4.2.18
   Anthranilate + 5-Phospho-alpha-D-ribose 1-diphosphate -> Diphosphate + N-(5-Phospho-D-ribosyl)anthranilate  (cytosol)
   Genes: WP_049724702.1

10. Phosphoribosylanthranilate isomerase (irreversible), EC 5.3.1.24
   N-(5-Phospho-D-ribosyl)anthranilate -> 1-(2-Carboxyphenylamino)-1-deoxy-D-ribulose 5-phosphate  (cytosol)
   Genes: WP_049725975.1

11. Indole-3-glycerol-phosphate synthase, EC 4.1.1.48
   1-(2-Carboxyphenylamino)-1-deoxy-D-ribulose 5-phosphate + H+ -> C'-(3-Indolyl)-glycerol 3-phosphate + CO2 + H2O  (cytosol)
   Genes: WP_049724703.1

12. Tryptophan synthase (indoleglycerol phosphate), EC 4.2.1.20
   C'-(3-Indolyl)-glycerol 3-phosphate + L-Serine -> Glyceraldehyde 3-phosphate + H2O + L-Tryptophan  (cytosol)
   Genes: WP_049725973.1 and WP_049725974.1

13. Tryptophan synthase (indoleglycerol phosphate), EC 4.2.1.20
   C'-(3-Indolyl)-glycerol 3-phosphate -> Glyceraldehyde 3-phosphate + Indole  (cytosol)
   Genes: WP_049725973.1

14. Tryptophan synthase (indole), EC 4.2.1.20
   Indole + L-Serine -> H2O + L-Tryptophan  (cytosol)
   Genes: WP_049725974.1

15. Phenylalanine transaminase, EC 2.6.1.9
   2-Oxoglutarate + L-Phenylalanine <-> L-Glutamate + Phenylpyruvate  (cytosol)
   Genes: WP_049725319.1 or WP_049725902.1 or WP_049726084.1 or WP_049726911.1

16. Tyrosine transaminase, EC 2.6.1.1, 2.6.1.5, 2.6.1.57
   2-Oxoglutarate + L-Tyrosine <-> 3-(4-Hydroxyphenyl)pyruvate + L-Glutamate  (cytosol)
   Genes: WP_049725319.1 or WP_049725902.1 or WP_049726084.1 or WP_049726911.1

17. Chorismate mutase, EC 5.4.99.5
   Chorismate -> Prephenate  (cytosol)
   Genes: WP_049725230.1 or WP_049725318.1

18. Prephenate dehydrogenase, EC 1.3.1.12
   NAD+ + Prephenate -> 3-(4-Hydroxyphenyl)pyruvate + CO2 + NADH  (cytosol)
   Genes: WP_049725230.1 or WP_049725320.1

19. Prephenate dehydratase, EC 4.2.1.91
   H+ + Prephenate -> CO2 + H2O + Phenylpyruvate  (cytosol)
   Genes: WP_049725318.1

Subsystem: Tyrosine, Tryptophan, and Phenylalanine Metabolism